Organism: Glycine max
Source: MapMan bin assignment (MapMan store resource 533)

Genes assigned to this bin (2):
- LOC100306446 (uncharacterized LOC100306446)
- LOC100783951 (CDGSH iron-sulfur domain-containing protein NEET)

MapMan bin: Coenzyme metabolism > iron-sulfur cluster assembly machinery > plastidial SUF system > export machinery > transfer factor (NEET)
Identifier: 7.11.1.3.1
Parent bin: Coenzyme metabolism > iron-sulfur cluster assembly machinery > plastidial SUF system > export machinery
